Lipoprotein biosynthesis (signal peptide cleavage) in Phytoactinopolyspora alkaliphila

Class: Protein modification. Proteins placed by automatic annotation (unreviewed entries).

Other members. Genes: lspA (G1H11_00705, A0A6N9YFR9)
